Galactose metabolism in Pasteurella canis
Subsystem of 753.27 (emmamglass/PATHGENN), a genome-scale metabolic model of Pasteurella canis. It holds 10 reactions and 9 genes.
The model file names no subsystems; reactions are grouped by the subsystem or pathway that their identifiers have in BiGG, VMH, KEGG or MetaCyc, so a group may be only a fragment of its pathway.
Identifiers like ssg:Selsp_0137 are KEGG genes, often of other species, which seem to stand in for this genome's matching genes.

1. 4-epimerase, EC 5.1.3.2
   UDP-glucose <-> UDP-galactose  (cytosol)
   Genes: ssg:Selsp_0137 or thb:N186_07040 or pdag:4362423_00894

2. UDPglucose:alpha-D-galactose-1-phosphate uridylyltransferase, EC 2.7.7.12
   D-Galactose 1-phosphate + UDP-glucose <-> UDP-galactose + Glucose-1-phosphate  (cytosol)
   Genes: pul:NT08PM_0190

3. Sucrose Alpha-Glucohydrolase, EC 3.2.1.10, 3.2.1.20, 3.2.1.26
   Sucrose + H2O <-> D-Fructose + ALPHA-D-GLUCOSE  (cytosol)
   Genes: laci:CW733_16145 or pdag:4362423_01999 or kpj:N559_3834

4. Stachyose Fructohydrolase, EC 3.2.1.26
   Stachyose + H2O <-> Manninotriose + D-Fructose  (cytosol)
   Genes: pdag:4362423_01999 or kpj:N559_3834

5. Raffinose Fructohydrolase, EC 3.2.1.26
   Melitose + H2O <-> Melibiose + D-Fructose  (cytosol)
   Genes: pdag:4362423_01999 or kpj:N559_3834

6. CTP:D-Tagatose 6-phosphate 1-phosphotransferase, EC 2.7.1.11
   D-Tagatose 6-phosphate + CTP <-> D-Tagatose 1,6-biphosphate + H+ + CDP  (cytosol)
   Genes: pmu:PM0069

7. ITP:D-Tagatose 6-phosphate 1-phosphotransferase, EC 2.7.1.11
   ITP + D-Tagatose 6-phosphate <-> IDP + H+ + D-Tagatose 1,6-biphosphate  (cytosol)
   Genes: pmu:PM0069

8. UTP:D-Tagatose 6-phosphate 1-phosphotransferase, EC 2.7.1.11
   UTP + D-Tagatose 6-phosphate <-> UDP + H+ + D-Tagatose 1,6-biphosphate  (cytosol)
   Genes: pmu:PM0069

9. ATP:D-tagatose-6-phosphate 1-phosphotransferase, EC 2.7.1.11, 2.7.1.144, 2.7.1.56
   ATP + D-Tagatose 6-phosphate <-> ADP + H+ + D-Tagatose 1,6-biphosphate  (cytosol)
   Genes: pmu:PM0069

10. ATP:D-galactose 1-phosphotransferase, EC 2.7.1.6
   Galactose + ATP <-> ADP + H+ + D-Galactose 1-phosphate  (cytosol)
   Genes: pmu:PM1035